A KEGG organism pathway
Organism: Acetoanaerobium noterae (Prokaryotes > Bacteria > Clostridia > Acetoanaerobium)
Projected from a reference pathway through KEGG orthologs, so not all of it need apply to this organism.
Only part of this genome's gene assignments is listed here.

Reactions
* dTDP-glucose => dTDP-4-oxo-6-deoxy-D-glucose. dTDP-glucose <=> dTDP-4-oxo-6-deoxy-D-glucose + H2O (R06513, EC 4.2.1.46). Catalysed by dTDP-glucose 4,6-dehydratase: rfbB (ANDSL2_04010).
* D-Glucose 1-phosphate <=> D-Glucose 6-phosphate (R08639, EC 5.4.2.2). Catalysed by phosphoglucomutase: pgcA (ANDSL2_16370).
* 1D-myo-Inositol 3-phosphate => myo-Inositol. 1D-myo-Inositol 3-phosphate + H2O <=> myo-Inositol + Orthophosphate (R01187, EC 3.1.3.25). Catalysed by myo-inositol-1(or 4)-monophosphatase: suhB (ANDSL2_10830).

The pathway described above: Streptomycin biosynthesis - Acetoanaerobium noterae
KEGG pathway anot00521
Class: Metabolism > Biosynthesis of other secondary metabolites
